A KEGG organism pathway
Organism: Plautia stali symbiont (Prokaryotes > Bacteria > Enterobacteria > unclassified Enterobacteriaceae)
The steps and any description are KEGG's general ones. This genome's genes are matched to them by orthology.
Only part of this genome's gene assignments is listed here.

Reactions:
* Methylphosphonate => alpha-D-Ribose 1-methylphosphonate 5-triphosphate. ATP + Methylphosphonate <=> alpha-D-Ribose 1-methylphosphonate 5-triphosphate + Adenine (R10185, EC 2.7.8.37). Catalysed by alpha-D-ribose 1-methylphosphonate 5-triphosphate synthase subunit PhnL: E05_42980; alpha-D-ribose 1-methylphosphonate 5-triphosphate synthase subunit PhnH: E05_42930; alpha-D-ribose 1-methylphosphonate 5-triphosphate synthase subunit PhnG: E05_42920.
* alpha-D-Ribose 1-methylphosphonate 5-triphosphate => alpha-D-Ribose 1-methylphosphonate 5-phosphate. alpha-D-Ribose 1-methylphosphonate 5-triphosphate + H2O <=> alpha-D-Ribose 1-methylphosphonate 5-phosphate + Diphosphate (R10186, EC 3.6.1.63). Catalysed by alpha-D-ribose 1-methylphosphonate 5-triphosphate diphosphatase: E05_42990.
* alpha-D-Ribose 1-methylphosphonate 5-phosphate => Methane + alpha-D-Ribose 1,2-cyclic phosphate 5-phosphate. alpha-D-Ribose 1-methylphosphonate 5-phosphate + S-Adenosyl-L-methionine + Reduced acceptor <=> alpha-D-Ribose 1,2-cyclic phosphate 5-phosphate + Methane + L-Methionine + 5'-Deoxyadenosine + Acceptor (R10204, EC 4.7.1.1). Catalysed by alpha-D-ribose 1-methylphosphonate 5-phosphate C-P lyase: E05_42960.

The pathway described above: Phosphonate and phosphinate metabolism - Plautia stali symbiont
KEGG pathway psts00440
Class: Metabolism > Metabolism of other amino acids

Natural products containing carbon-phosphorous bonds, so-called C-P compounds, are derivatives of phosphonate and phosphinate with substitution of alkyl group for hydrogen of phosphorus-hydrogen bonds. C-P compounds have been found in many organisms, but only protists and bacteria, mostly Actinobacteria, have biosynthetic capacity. A common reaction in the biosynthetic pathway is C-P bond forming reaction from phosphoenolpyruvate (PEP) to phosphonopyruvate (PnPy) catalyzed by PEP phosphomutase. 2-Aminoethylphosphonate (AEP) is the most abundant C-P compound in the natural world. AEP derivatives include phosphonoprotein, phosphonoglycan, and phosphonolipid. Other known C-P compounds are bioactive substances used in medicine (antibiotics) and agriculture (herbicide) such as fosfomycin, FR-33289, rhizocticin, and bialaphos.
